# Tyrosine metabolism - Vreelandella olivaria
KEGG pathway hol00350
Organism: Vreelandella olivaria (Prokaryotes > Bacteria > other Gammaproteobacteria > Vreelandella)
Genes are placed on KEGG's reference pathway by orthology. The organism may not use every step.
Class: Metabolism > Amino acid metabolism

## Tyrosine degradation, tyrosine => homogentisate (module M00044, partly present)
1) L-Tyrosine <=> 3-(4-Hydroxyphenyl)pyruvate. L-Tyrosine + 2-Oxoglutarate <=> 3-(4-Hydroxyphenyl)pyruvate + L-Glutamate (R00734, EC 2.6.1.9). Catalysed by histidinol-phosphate aminotransferase: HORIV_23210, HORIV_57350.
2) 3-(4-Hydroxyphenyl)pyruvate => Homogentisate. 3-(4-Hydroxyphenyl)pyruvate + Oxygen <=> Homogentisate + CO2 (R02521, EC 1.13.11.27). Catalysed by 4-hydroxyphenylpyruvate dioxygenase: HORIV_67180.
3) Homogentisate => 4-Maleylacetoacetate. Homogentisate + Oxygen <=> 4-Maleylacetoacetate (R02519, EC 1.13.11.5). Catalysed by homogentisate 1,2-dioxygenase: hmgA (HORIV_67070).
4) 4-Maleylacetoacetate <=> 4-Fumarylacetoacetate (R03181, EC 5.2.1.2). Catalysed by maleylacetoacetate isomerase: HORIV_67100.
5) 4-Fumarylacetoacetate => Acetoacetate + Fumarate. Acetoacetate + Fumarate <=> 4-Fumarylacetoacetate + H2O (R01364, EC 3.7.1.2). Catalysed by fumarylacetoacetate (FAA) hydrolase: HORIV_67080.

## Further reactions
  Tyramine => 4-Hydroxyphenylacetaldehyde. Tyramine + H2O + Oxygen <=> 4-Hydroxyphenylacetaldehyde + Ammonia + Hydrogen peroxide (R02382, EC 1.4.3.21, 1.4.3.-). Catalysed by primary-amine oxidase: tynA (HORIV_67220); tyramine oxidase subunit A: HORIV_70430; tyramine oxidase subunit B: HORIV_70400.
  4-Hydroxyphenylacetate => 3,4-Dihydroxyphenylacetate. 4-Hydroxyphenylacetate + Oxygen + NADH + H+ <=> 3,4-Dihydroxyphenylacetate + NAD+ + H2O (R02698, EC 1.14.14.9). Catalysed by 4-hydroxyphenylacetate 3-hydroxylase, reductase component: HORIV_70500.
  2,4-Dihydroxyhept-2-enedioate => Succinate semialdehyde. Succinate semialdehyde + Pyruvate <=> 2,4-Dihydroxyhept-2-enedioate (R01647, EC 4.1.2.52). Catalysed by 4-hydroxy-2-oxoheptanedioate aldolase: HORIV_59410.
  Succinate semialdehyde => Succinate. Succinate semialdehyde + NAD+ + H2O <=> Succinate + NADH + H+ (R00713, EC 1.2.1.16). Catalysed by succinate-semialdehyde dehydrogenase / glutarate-semialdehyde dehydrogenase: HORIV_50150, HORIV_64120, HORIV_30090, HORIV_62880.
  Succinate semialdehyde => Succinate. Succinate semialdehyde + NADP+ + H2O <=> Succinate + NADPH + H+ (R00714, EC 1.2.1.16, 1.2.1.79). Catalysed by succinate-semialdehyde dehydrogenase / glutarate-semialdehyde dehydrogenase: HORIV_50150, HORIV_64120, HORIV_30090, HORIV_62880.
  Dopamine => 3,4-Dihydroxyphenylacetaldehyde. Dopamine + H2O + Oxygen <=> 3,4-Dihydroxyphenylacetaldehyde + Ammonia + Hydrogen peroxide (R04300, EC 1.4.3.21, 1.4.3.-). Catalysed by primary-amine oxidase: tynA; tyramine oxidase subunit A: HORIV_70430; tyramine oxidase subunit B: HORIV_70400.
  3,4-Dihydroxyphenylethyleneglycol <=> 3,4-Dihydroxymandelaldehyde. 3,4-Dihydroxyphenylethyleneglycol + NAD+ <=> 3,4-Dihydroxymandelaldehyde + NADH + H+ (R04880, EC 1.1.1.1). Catalysed by S-(hydroxymethyl)glutathione dehydrogenase / alcohol dehydrogenase: HORIV_51260, HORIV_51270; alcohol dehydrogenase, propanol-preferring: adhA (HORIV_53070).
